Influenza A - Colius striatus (speckled mousebird)
KEGG pathway csti05164
Organism: Colius striatus (speckled mousebird) (Eukaryotes > Animals > Birds > other Telluraves)
Projected from a reference pathway through KEGG orthologs, so not all of it need apply to this organism.
Class: Human Diseases > Infectious disease: viral

[Interactions and regulation (reference wiring, genes placed by orthology)]
  DNAJC3 inhibits EIF2AK2.
  EIF2AK2 phosphorylates EIF2S1.
  TLR4 activates TICAM1.
  TICAM1 indirectly activates CHUK/IKBKB.
  CHUK/IKBKB phosphorylates NFKBIA.
  NFKBIA dissociates from NFKB1.
  NFKB1 induces expression of 104554219 [IL1B], IL6, IL12A/IL12B, CXCL9 group (CXCL9, 104551534 [IL8], 104551535 [IL8], 104556868 [IL8]), CCL5 and 104555774 [IFNA].
  TLR7 activates MYD88.
  MYD88 activates IRAK4.
  IRAK4 activates CHUK/IKBKB and CHUK.
  CHUK is linked to IRF7 (relation type not given).
  IRF7 induces expression of 104555774 [IFNA].
  TLR3 activates TICAM1.
  IFIH1 activates MAVS.
  MAVS indirectly activates CHUK/IKBKB.
  MAVS activates TRAF3.
  TRAF3 activates the complex of TBK1 + IKBKE.
  CALCOCO2 inhibits TBK1.
  104555774 [IFNA] activates IFNAR1/IFNAR2.
  IFNAR1/IFNAR2 binds JAK1.
  JAK1 activates STAT1 by phosphorylation.
  IFNG activates IFNGR1/IFNGR2.
  IFNGR1/IFNGR2 binds JAK1/JAK2.
  JAK1/JAK2 activates STAT1 by phosphorylation.
  104553005 [CASP1] indirectly activates 104554219 [IL1B] and IL18.
  PIK3R1 group (PIK3R1, PIK3R3, PIK3CA, PIK3CD) activates Phosphatidylinositol-3,4,5-trisphosphate.
  Phosphatidylinositol-3,4,5-trisphosphate activates AKT1/AKT2/AKT3.
  CIITA induces expression of 104554940 [MHC2].
  FASLG activates FAS.
  FAS activates the complex of FADD + TRADD.
  The complex of FADD + TRADD activates 104549333 [CASP8]/104555644 [CASP8].
  104549333 [CASP8]/104555644 [CASP8] activates BID and CASP3.
  BID activates BAK1.
  BAK1 activates 104560233 [CYC].
  104560233 [CYC] activates CASP9.
  CASP9 activates CASP3.
  APAF1 activates CASP9.
  PRKCA indirectly activates RAF1.
  RAF1 activates MAP2K1/MAP2K2 by phosphorylation.
  MAP2K1/MAP2K2 activates MAPK1 by phosphorylation.

[Genes]
  104560183: plasminogen-like [K01315; EC 3.4.21.7]
  PLG (104560184): plasminogen [K01315; EC 3.4.21.7]
  104551729: trypsin I-P38-like [K01312; EC 3.4.21.4]
  TMPRSS2 (104550976): transmembrane protease serine 2 [K09633; EC 3.4.21.122]
  PRKCB (104555417): LOW QUALITY PROTEIN: protein kinase C beta type-like [K19662; EC 2.7.11.13]
  RNASEL (104556489): 2-5A-dependent ribonuclease [K01165]
  DNAJC3 (104549228): dnaJ homolog subfamily C member 3 [K09523]
  EIF2AK2 (104551621): interferon-induced, double-stranded RNA-activated protein kinase [K16195; EC 2.7.11.1]
  EIF2S1 (104551005): eukaryotic translation initiation factor 2 subunit 1 [K03237]
  TRIM25 (104552900): E3 ubiquitin/ISG15 ligase TRIM25 [K10652; EC 2.3.2.27]
  IFIH1 (104550683): interferon-induced helicase C domain-containing protein 1 isoform X1 [K12647; EC 5.6.2.6]
  NLRX1 (104561632): NLR family member X1 [K12653]
  MAVS (104556834): uncharacterized protein LOC104556834 [K12648]
  CHUK (104549225): inhibitor of nuclear factor kappa-B kinase subunit alpha [K04467; EC 2.7.11.10]
  IKBKB (104549271): inhibitor of nuclear factor kappa-B kinase subunit beta [K07209; EC 2.7.11.10]
  NFKBIA (104556319): NF-kappa-B inhibitor alpha [K04734]
  NFKB1 (104560774): nuclear factor NF-kappa-B p105 subunit [K02580]
  CALCOCO2 (104549979): calcium-binding and coiled-coil domain-containing protein 2 [K21348]
  TLR3 (104558787): toll-like receptor 3 [K05401]
  TICAM1 (104559526): TIR domain-containing adapter molecule 1 [K05842]
  TRAF3 (104559227): TNF receptor-associated factor 3 [K03174]
  TBK1 (104550346): serine/threonine-protein kinase TBK1 [K05410; EC 2.7.11.10]
  IKBKE (104549751): inhibitor of nuclear factor kappa-B kinase subunit epsilon [K07211; EC 2.7.11.10]
  EP300 (104561878): histone acetyltransferase p300 [K04498; EC 2.3.1.48]
  CREBBP (104562549): CREB-binding protein [K04498; EC 2.3.1.48]
  TLR4 (104553328): LOW QUALITY PROTEIN: toll-like receptor 4 [K10160]
  TLR7 (104550442): toll-like receptor 7 [K05404]
  MYD88 (104563759): myeloid differentiation primary response protein MyD88 [K04729]
  IRAK4 (104561036): interleukin-1 receptor-associated kinase 4 [K04733; EC 2.7.11.1]
  IRF7 (104556829): interferon regulatory factor 7 [K09447]
  104554219: interleukin-1 beta-like [K04519]
  IL6 (104552073): interleukin-6 [K05405]
  IL12A (104552433): interleukin-12 subunit alpha [K05406]
  IL12B (104550175): interleukin-12 subunit beta [K05425]
  104551534: interleukin-8-like [K10030]
  104551535: interleukin-8-like [K10030]
  104556868: interleukin-8 [K10030]
  CXCL9 (104560909): C-X-C motif chemokine 9 [K10030]
  CCL5 (104553512): C-C motif chemokine 5 [K12499]
  104555774: interferon epsilon-like [K05414]
  IFNAR1 (104562605): interferon alpha/beta receptor 1 [K05130]
  IFNAR2 (104552262): interferon alpha/beta receptor 2 [K05131]
  JAK1 (104559294): tyrosine-protein kinase JAK1 [K11217; EC 2.7.10.2]
  STAT1 (104560273): signal transducer and activator of transcription 1-alpha/beta [K11220]
  MX1 (104550336): interferon-induced GTP-binding protein Mx1 [K14754]
  IFNG (104560655): interferon gamma [K04687]
  IFNGR1 (104558517): interferon gamma receptor 1 [K05132]
  IFNGR2 (104551797): interferon gamma receptor 2 [K05133]
  JAK2 (104562677): tyrosine-protein kinase JAK2 [K04447; EC 2.7.10.2]
  CIITA (104549215): MHC class II transactivator [K08060; EC 2.7.11.1]
  104554940: class II histocompatibility antigen, M alpha chain-like [K06752]
  104553005: caspase-1-like [K01370; EC 3.4.22.36]
  IL18 (104553432): interleukin-18 isoform X1 [K05482]
  PIK3R1 (104553746): phosphatidylinositol 3-kinase regulatory subunit alpha isoform X1 [K02649]
  PIK3R3 (104559613): phosphatidylinositol 3-kinase regulatory subunit gamma [K02649]
  PIK3CA (104550081): phosphatidylinositol 4,5-bisphosphate 3-kinase catalytic subunit alpha isoform [K00922; EC 2.7.1.153]
  PIK3CD (104553602): phosphatidylinositol 4,5-bisphosphate 3-kinase catalytic subunit delta isoform [K00922; EC 2.7.1.153]
  AKT1 (104558346): RAC-alpha serine/threonine-protein kinase [K04456; EC 2.7.11.1]
  AKT2 (104559631): RAC-beta serine/threonine-protein kinase [K04456; EC 2.7.11.1]
  AKT3 (104563100): RAC-gamma serine/threonine-protein kinase [K04456; EC 2.7.11.1]
  CCND3 (104559135): G1/S-specific cyclin-D3 [K10152]
  TNFSF10 (104554359): tumor necrosis factor ligand superfamily member 10 [K04721]
  FASLG (104564107): tumor necrosis factor ligand superfamily member 6 [K04389]
  FAS (104556579): tumor necrosis factor receptor superfamily member 6-like [K04390]
  104550931: tumor necrosis factor receptor superfamily member 1A-like [K03158]
  TRADD (104549426): tumor necrosis factor receptor type 1-associated DEATH domain protein [K03171]
  FADD (104560754): FAS-associated death domain protein [K02373]
  104549333: caspase-8-like [K04398; EC 3.4.22.61]
  104555644: caspase-8-like [K04398; EC 3.4.22.61]
  BID (104559661): BH3-interacting domain death agonist [K04726]
  BAK1 (104549715): bcl-2 homologous antagonist/killer [K14021]
  VDAC1 (104555616): voltage-dependent anion-selective channel protein 1 [K05862]
  SLC25A6 (104551985): ADP/ATP translocase 3 [K05863]
  SLC25A4 (104553215): LOW QUALITY PROTEIN: ADP/ATP translocase 1 [K05863]
  SLC25A5 (104555685): ADP/ATP translocase 2-like [K05863]
  104560233: cytochrome c [K08738]
  APAF1 (104549324): apoptotic protease-activating factor 1-like [K02084]
  CASP9 (104556496): caspase-9 [K04399; EC 3.4.22.62]
  CASP3 (104549480): caspase-3-like [K02187; EC 3.4.22.56]
  CPSF4 (104552852): cleavage and polyadenylation specificity factor subunit 4 [K14404]
  PABPN1L (104561846): embryonic polyadenylate-binding protein 2 [K14396]
  NXT2 (104549904): NTF2-related export protein 2 [K14285]
  RAE1 (104550463): mRNA export factor [K14298]
  RSAD2 (104550196): radical S-adenosyl methionine domain-containing protein 2 [K15045]
  PRKCA (104553475): protein kinase C alpha type [K02677; EC 2.7.11.13]
  RAF1 (104559299): RAF proto-oncogene serine/threonine-protein kinase isoform X1 [K04366; EC 2.7.11.1]
  MAP2K1 (104560517): dual specificity mitogen-activated protein kinase kinase 1 [K04368; EC 2.7.12.2]
  MAP2K2 (104554578): dual specificity mitogen-activated protein kinase kinase 2 [K04369; EC 2.7.12.2]
  MAPK1 (104552957): LOW QUALITY PROTEIN: mitogen-activated protein kinase 1-like [K04371; EC 2.7.11.24]
  104552336: actin, cytoplasmic type 5 isoform X1 [K05692]
  ACTG1 (104553370): actin, cytoplasmic 2-like [K05692]
  ACTB (104554395): actin, cytoplasmic 1 isoform X1 [K05692]
  RAB11A (104556430): ras-related protein Rab-11A [K07904]
  104559408: ras-related protein Rab-11A-like [K07904]
  RAB11B (104558476): LOW QUALITY PROTEIN: ras-related protein Rab-11B [K07905]
  XPO1 (104550044): exportin-1 [K14290]
  KPNA1 (104549318): importin subunit alpha-5 [K23940]
  KPNA2 (104551009): importin subunit alpha-1 [K15043]
  KPNA7 (104553909): importin subunit alpha-5-like [K15043]
  KPNA5 (104550422): importin subunit alpha-6 isoform X1 [K15042]
  KPNA6 (104550433): importin subunit alpha-7 [K15042]
